Organism: Marinibacterium profundimaris. Proteins placed by automatic annotation (unreviewed entries).

Member: glucosamine-1-phosphate N-acetyltransferase (EC 2.3.1.157); UDP-N-acetylglucosamine diphosphorylase (EC 2.7.7.23). Genes: glmU (ATO3_04625, A0A225NUJ2)
  alpha-D-glucosamine 1-phosphate + acetyl-CoA = N-acetyl-alpha-D-glucosamine 1-phosphate + CoA + H(+) [RHEA:13725]
  N-acetyl-alpha-D-glucosamine 1-phosphate + UTP + H(+) = UDP-N-acetyl-alpha-D-glucosamine + diphosphate [RHEA:13509]
Member: UDP-3-O-(3-hydroxymyristoyl)glucosamine N-acyltransferase (EC 2.3.1.191). Genes: lpxD (ATO3_00980, A0A225NR28)
  a UDP-3-O-[(3R)-3-hydroxyacyl]-alpha-D-glucosamine + a (3R)-hydroxyacyl-[ACP] = a UDP-2-N,3-O-bis[(3R)-3-hydroxyacyl]-alpha-D-glucosamine + holo-[ACP] + H(+) [RHEA:53836]

Pathway: LPS lipid A biosynthesis (bacterial outer membrane biogenesis) in Marinibacterium profundimaris.
